Target: Ren1
Organism: Mus musculus (translated from human by orthology)
Evidence: text mining, prediction, high-throughput screens or automatic expansion of pathway diagrams; not curated as such by hand
Identifier: P06281
Protein name: Renin-1

Text-mined or predicted regulation:
Apex1 (DNA repair nuclease/redox regulator APEX1) induces transcription of Ren1 [ExTRI; PMID 12569263, 18715144, 22441348]
Vdr (Vitamin D3 receptor) represses transcription of Ren1 [ExTRI, GEREDB; PMID 17622742, 17687191]
Sp1 induces transcription of Ren1 [GEREDB; PMID 12591615]
Sp3 (Transcription factor Sp3) induces transcription of Ren1 [GEREDB; PMID 12591615]
Ssrp1 (FACT complex subunit SSRP1) induces transcription of Ren1 [ExTRI; PMID 17785633]
Usf2 (Upstream stimulatory factor 2) induces transcription of Ren1 [GEREDB; PMID 19004931]
Transcription factors without a cited paper, each regulates transcription of Ren1: Cebpa, Ctcf, Foxa1, Gata3 [PAZAR, DoRothEA confidence D]; Hoxa1, Pgr [RegNetwork, TRED, DoRothEA confidence D]; Znf592 [ReMap, DoRothEA confidence D]